A KEGG organism pathway
Organism: Panthera pardus (leopard) (Eukaryotes > Animals > Mammals > Carnivora)
Projected from a reference pathway through KEGG orthologs, so not all of it need apply to this organism.

Interactions and regulation (reference wiring, genes placed by orthology):
- Key: -> activation, -| inhibition, => induced expression, =| repressed expression, --- binding, -+- dissociation, ..> indirect effect, -/- lost interaction, ... state change.
- CASP3 -> XKR9 group (XKR9, XKR4, XKR6, XKR7)
- CASP3 -| ATP8A1 group (ATP8A1, ATP8A2, ATP11C, ATP11A, ATP11B, 109266144 [DRS2])
- XKR9 group --- BSG
- XKR9 group ... Phosphatidylserine
- Phosphatidylserine --- MFGE8; GAS6; PROS1; ADGRB1; TIMD4/HAVCR1/HAVCR2; AGER; STAB1/STAB2
- MFGE8 --- ITGAV
- ITGAV --- ITGB5
- ITGB5 --- PTK2
- PTK2 phosphorylates BCAR1
- BCAR1 --- CRK/CRKL
- CRK/CRKL -> DOCK1 (binding/association)
- DOCK1 -> RAC1
- RAC1 -> ABCA1
- GAS6 --- MERTK; AXL; TYRO3
- MERTK -> MAPK1/MAPK3 (indirect effect)
- MAPK1/MAPK3 => PTGS2; ATP2A3/ATP2A1/ATP2A2 (indirect effect)
- PTGS2 -> Prostaglandin E2 (indirect effect)
- Prostaglandin E2 -> PTGER2/PTGER4
- PTGER2/PTGER4 -> CREB1 (indirect effect)
- CREB1 => TGFB1/109257972 [TGFB1]
- ATP2A3/ATP2A1/ATP2A2 -| CAMK2D group (CAMK2D, CAMK2G, CAMK2B, CAMK2A) (indirect effect)
- CAMK2D group phosphorylates MAPK11 group (MAPK11, MAPK12, MAPK14, MAPK13)
- MAPK11 group phosphorylates MAPKAPK2
- MAPKAPK2 ... ALOX5 (phosphorylation)
- AXL --- ELMO1
- ELMO1 --- DOCK1
- TYRO3 --- ELMO1
- PROS1 --- MERTK; TYRO3
- ADGRB1 --- ELMO1
- TIMD4/HAVCR1/HAVCR2 -> RAC1
- AGER --- RAC1
- STAB1/STAB2 --- GULP1
- GULP1 -> RAC1
- ATP8A1 group --- CDC50A/CDC50B/109266309 [TMEM30]
- ATP8A1 group ... Phosphatidylserine
- ATP --- P2RY2/P2RY6/P2RY12
- UTP --- P2RY2/P2RY6/P2RY12
- Sphingosine 1-phosphate --- S1PR1
- S1PR1 -> NFATC2 group (NFATC2, NFATC1, NFATC3, NFATC4)
- NFATC2 group => HIF1A/ARNT
- HIF1A/ARNT => EPO
- EPO --- EPOR
- EPOR -> JAK2
- JAK2 phosphorylates MAPK1/MAPK3
- MAPK1/MAPK3 -> CEBPB/109272283 [CEBPB]
- CEBPB/109272283 [CEBPB] => PPARG
- PPARG --- RXRA
- PPARG => MERTK; GAS6; MFGE8; CD36
- CX3CL1 --- CX3CR1
- CX3CR1 => MERTK (indirect effect)
- THBS1 --- CD36
- CD36 -> MAP2K1/MAP2K2 (indirect effect)
- MAP2K1/MAP2K2 phosphorylates MAPK1/MAPK3
- ANO6 group (ANO6, ANO3, ANO4, ANO5, ANO7, ANO9) ... Phosphatidylserine
- CALR --- LRP1; C1QA/C1QB/C1QC
- C1QA/C1QB/C1QC --- LRP1; SCARF1
- LRP1 --- GULP1
- SCARF1 --- GULP1
- CD47 --- SIRPA/109274814 [SIRPA_B1_G]
- SIRPA/109274814 [SIRPA_B1_G] -> PTPN6; PTPN11/109273906 [PTPN11]; SIGLEC10; PECAM1
- SIGLEC10 -> PTPN6; PTPN11/109273906 [PTPN11]
- PECAM1 -> PTPN6
- PECAM1 --- PECAM1
- ADAM17/ADAM10/ADAM9 -| MERTK
- MEGF10/MEGF11 --- C1QA/C1QB/C1QC; GULP1
- RAB5A/RAB5B/RAB5C --- TGFBRAP1 group (TGFBRAP1, VPS8, VPS11, VPS16, VPS18, VPS33A)
- S-Adenosyl-L-methionine -> DNMT3A
- DNMT3A -| DUSP7 group (DUSP7, DUSP8, DUSP2, DUSP16, DUSP5, DUSP4) (indirect effect)
- DUSP7 group -| MAPK1/MAPK3
- NAD+ -> SIRT1
- SIRT1 -> PBX1
- PBX1 => IL10
- SLC66A1 ... L-Arginine
- VPS11 group (VPS11, VPS16, VPS18, VPS33A, VPS39, VPS41) --- RAB7A/RAB7B
- LIPA -> NR1H3/NR1H2; PPARD/PPARG
- NR1H3/NR1H2 => ABCA1; TGFB1/109257972 [TGFB1]
- PLA2G15 -> PPARD/PPARG

Genes:
- 109251558: cytochrome b-c1 complex subunit Rieske, mitochondrial [K00411; EC 7.1.1.8]
- ALOX5 (109264579): arachidonate 5-lipoxygenase [K00461; EC 1.13.11.34]
- LIPA (109255402): lysosomal acid lipase/cholesteryl ester hydrolase [K01052; EC 3.1.1.13]
- ARG1 (109249932): arginase-1 [K01476; EC 3.5.3.1]
- ARG2 (109268279): arginase-2, mitochondrial isoform X1 [K01476; EC 3.5.3.1]
- 109255238: antizyme inhibitor 2-like [K01581; EC 4.1.1.17]
- ODC1 (109268677): ornithine decarboxylase [K01581; EC 4.1.1.17]
- CASP3 (109251018): caspase-3 isoform X1 [K02187; EC 3.4.22.56]
- PANX1 (109267357): pannexin-1 [K03443]
- PROS1 (109255347): protein S [K03908]
- C1QA (109274281): complement C1q subcomponent subunit A [K03986]
- C1QB (109274283): complement C1q subcomponent subunit B [K03987]
- C1QC (109274282): complement C1q subcomponent subunit C [K03988]
- CX3CR1 (109248775): CX3C chemokine receptor 1 [K04192]
- PTGER2 (109268475): prostaglandin E2 receptor EP2 subtype [K04259]
- PTGER4 (109275838): prostaglandin E receptor 4 [K04261]
- P2RY2 (109267158): P2Y purinoceptor 2 [K04269]
- P2RY6 (109267159): P2Y purinoceptor 6 [K04272]
- S1PR1 (109271938): sphingosine 1-phosphate receptor 1 [K04288]
- P2RY12 (109261220): P2Y purinoceptor 12 isoform X1 [K04298]
- MAP2K1 (109262816): dual specificity mitogen-activated protein kinase kinase 1 isoform X1 [K04368; EC 2.7.12.2]
- MAP2K2 (109255967): dual specificity mitogen-activated protein kinase kinase 2 isoform X1 [K04369; EC 2.7.12.2]
- MAPK1 (109259699): mitogen-activated protein kinase 1 [K04371; EC 2.7.11.24]
- MAPK3 (109261343): mitogen-activated protein kinase 3 [K04371; EC 2.7.11.24]
- RAC1 (109251192): ras-related C3 botulinum toxin substrate 1 isoform X1 [K04392]
- CASP7 (109272923): caspase-7 [K04397; EC 3.4.22.60]
- CRK (109255155): adapter molecule crk isoform X1 [K04438]
- CRKL (109259695): crk-like protein [K04438]
- MAPK11 (109265257): LOW QUALITY PROTEIN: mitogen-activated protein kinase 11 [K04441; EC 2.7.11.24]
- MAPK12 (109265767): mitogen-activated protein kinase 12 isoform X1 [K04441; EC 2.7.11.24]
- MAPK14 (109271512): mitogen-activated protein kinase 14 isoform X1 [K04441; EC 2.7.11.24]
- MAPK13 (109271515): mitogen-activated protein kinase 13 isoform X1 [K04441; EC 2.7.11.24]
- MAPKAPK2 (109250406): MAP kinase-activated protein kinase 2 [K04443; EC 2.7.11.1]
- NFATC1 (109251747): nuclear factor of activated T-cells, cytoplasmic 1 isoform X1 [K04446]
- JAK2 (109275494): tyrosine-protein kinase JAK2 isoform X1 [K04447; EC 2.7.10.2]
- DUSP7 (109247889): dual specificity protein phosphatase [K04459; EC 3.1.3.16, 3.1.3.48]
- DUSP8 (109259408): dual specificity protein phosphatase [K04459; EC 3.1.3.16, 3.1.3.48]
- DUSP2 (109265120): dual specificity protein phosphatase [K04459; EC 3.1.3.16, 3.1.3.48]
- DUSP16 (109268622): dual specificity protein phosphatase [K04459; EC 3.1.3.16, 3.1.3.48]
- DUSP5 (109272888): dual specificity protein phosphatase [K04459; EC 3.1.3.16, 3.1.3.48]
- DUSP4 (109277251): dual specificity protein phosphatase [K04459; EC 3.1.3.16, 3.1.3.48]
- PPARD (109271495): peroxisome proliferator-activated receptor delta isoform X1 [K04504]
- CAMK2D (109248360): calcium/calmodulin-dependent protein kinase type II subunit delta isoform X1 [K04515; EC 2.7.11.17]
- CAMK2G (109264424): calcium/calmodulin-dependent protein kinase type II subunit gamma isoform X1 [K04515; EC 2.7.11.17]
- CAMK2B (109267916): calcium/calmodulin-dependent protein kinase type II subunit beta isoform X1 [K04515; EC 2.7.11.17]
- CAMK2A (109275954): calcium/calmodulin-dependent protein kinase type II subunit alpha isoform X1 [K04515; EC 2.7.11.17]
- LRP1 (109270362): prolow-density lipoprotein receptor-related protein 1 isoform X1 [K04550]
- ADGRB1 (109273032): brain-specific angiogenesis inhibitor 1 [K04596]
- SPHK2 (109253123): sphingosine kinase 2 [K04718; EC 2.7.1.91]
- SPHK1 (109276896): sphingosine kinase 1 isoform X1 [K04718; EC 2.7.1.91]
- EPOR (109254070): erythropoietin receptor isoform X1 [K05079]
- AXL (109257939): tyrosine-protein kinase receptor UFO isoform X1 [K05115; EC 2.7.10.1]
- TYRO3 (109263119): tyrosine-protein kinase receptor TYRO3 isoform X1 [K05116; EC 2.7.10.1]
- MERTK (109264693): tyrosine-protein kinase Mer isoform X1 [K05117; EC 2.7.10.1]
- EPO (109251316): LOW QUALITY PROTEIN: erythropoietin [K05437]
- IL10 (109255562): interleukin-10 isoform X1 [K05443]
- GAS6 (109264022): growth arrest-specific 6 [K05464]
- CX3CL1 (109270874): C-X3-C motif chemokine 1 [K05508]
- ABCA1 (109270041): ATP-binding cassette, subfamily A (ABC1), member 1 [K05641]
- PTPN6 (109276095): tyrosine-protein phosphatase non-receptor type 6 [K05697; EC 3.1.3.48]
- PTK2 (109273067): focal adhesion kinase 1 isoform X1 [K05725; EC 2.7.10.2]
- BCAR1 (109245694): breast cancer anti-estrogen resistance protein 1 isoform X1 [K05726]
- ATP2A3 (109255119): sarcoplasmic/endoplasmic reticulum calcium ATPase 3 isoform X1 [K05853; EC 7.2.2.10]
- ATP2A1 (109256497): sarcoplasmic/endoplasmic reticulum calcium ATPase 1 isoform X1 [K05853; EC 7.2.2.10]
- ATP2A2 (109277669): sarcoplasmic/endoplasmic reticulum calcium ATPase 2 [K05853; EC 7.2.2.10]
- CREB1 (109265159): cyclic AMP-responsive element-binding protein 1 isoform X1 [K05870]
- ADAM17 (109268814): disintegrin and metalloproteinase domain-containing protein 17 isoform X1 [K06059; EC 3.4.24.86]
- PLA2G15 (109270737): group XV phospholipase A2 isoform X1 [K06129; EC 3.1.1.5]
- CD36 (109268146): platelet glycoprotein 4 [K06259]
- CD47 (109266350): CD47 antigen (Rh-related antigen, integrin-associated signal transducer) [K06266]
- PECAM1 (109277074): platelet endothelial cell adhesion molecule isoform X1 [K06471]
- ITGAV (109274234): integrin alpha-V [K06487]
- BSG (109257732): basigin [K06535]
- SIRPA (109274808): signal-regulatory protein alpha/beta1/gamma [K06551]
- 109274814: signal-regulatory protein alpha/beta1/gamma [K06551]
- ITGB5 (109266512): integrin beta-5 isoform X1 [K06588]
- ADAM10 (109262917): disintegrin and metalloproteinase domain-containing protein 10 [K06704; EC 3.4.24.81]
- SIGLEC10 (109252954): sialic acid-binding Ig-like lectin 10 isoform X1 [K06749]
- ADAM9 (109262295): disintegrin and metalloproteinase domain-containing protein 9 [K06834; EC 3.4.24.-]
- 109273906: tyrosine-protein phosphatase non-receptor type 11 [K07293; EC 3.1.3.48]
- PTPN11 (109277629): tyrosine-protein phosphatase non-receptor type 11 [K07293; EC 3.1.3.48]
- SLC2A1 (109254908): solute carrier family 2, facilitated glucose transporter member 1 [K07299]
- RAB14 (109269882): ras-related protein Rab-14 [K07881]
- RAB5A (109258513): ras-related protein Rab-5A isoform X1 [K07887]
- RAB5B (109270310): ras-related protein Rab-5B [K07888]
- RAB5C (109258524): ras-related protein Rab-5C [K07889]
- RAB7A (109256040): ras-related protein Rab-7a [K07897; EC 3.6.5.2]
- RAB7B (109257543): ras-related protein Rab-7b isoform X1 [K07898]
- RAB17 (109264843): ras-related protein Rab-17 [K07909]
- CALR (109254026): calreticulin [K08057]
- 109272069: MFS transporter, MCT family, solute carrier family 16 (monocarboxylic acid transporters), member 1 [K08179]
- SLC16A1 (109272072): MFS transporter, MCT family, solute carrier family 16 (monocarboxylic acid transporters), member 1 [K08179]
- HIF1A (109268360): hypoxia-inducible factor 1-alpha [K08268]
- GPR132 (109257837): G protein-coupled receptor 132 [K08426]
- RXRA (109258269): retinoic acid receptor RXR-alpha isoform X1 [K08524]
- PPARG (109254341): peroxisome proliferator-activated receptor gamma isoform X1 [K08530]
- NR1H2 (109253014): liver X receptor beta [K08535]
- NR1H3 (109245119): liver X receptor alpha [K08536]
- CPT1A (109246884): carnitine O-palmitoyltransferase 1, liver isoform isoform X1 [K08765; EC 2.3.1.21]
- ARNT (109257022): aryl hydrocarbon receptor nuclear translocator [K09097]
- PBX1 (109276638): pre-B-cell leukemia transcription factor 1 isoform X1 [K09355]
- CEBPB (109272282): CCAAT/enhancer-binding protein beta-like [K10048]
- 109272283: CCAAT/enhancer-binding protein beta [K10048]
- CH25H (109255418): cholesterol 25-hydroxylase [K10223; EC 1.14.99.38]
- SIRT1 (109264323): NAD-dependent protein deacetylase sirtuin-1 isoform X1 [K11411; EC 2.3.1.286]
- PTGS2 (109253602): prostaglandin G/H synthase 2 [K11987; EC 1.14.99.1]
- ELMO1 (109248419): engulfment and cell motility protein 1 [K12366]
- SGK1 (109249901): serine/threonine-protein kinase Sgk1 isoform X1 [K13302; EC 2.7.11.1]
- 109257972: transforming growth factor beta-1-like isoform X1 [K13375]
- TGFB1 (109258015): transforming growth factor beta-1 isoform X1 [K13375]
- DOCK1 (109252245): dedicator of cytokinesis protein 1 [K13708]
- ATP8A1 (109245621): phospholipid-transporting ATPase [K14802; EC 7.6.2.1]
- 109266144: phospholipid-transporting ATPase [K14802; EC 7.6.2.1]
- ATP8A2 (109266145): phospholipid-transporting ATPase [K14802; EC 7.6.2.1]
- THBS1 (109263182): thrombospondin-1 [K16857]
- MFGE8 (109273419): lactadherin [K17253]
- NFATC2 (109272263): nuclear factor of activated T-cells, cytoplasmic 2 isoform X1 [K17332]
- NFATC3 (109270732): nuclear factor of activated T-cells, cytoplasmic 3 isoform X1 [K17333]
- NFATC4 (109254966): nuclear factor of activated T-cells, cytoplasmic 4 [K17334]
- DNMT3A (109267474): DNA (cytosine-5)-methyltransferase 3A [K17398; EC 2.1.1.37]
- STAB2 (109265425): stabilin-2 [K19013]
- STAB1 (109247908): stabilin-1 isoform X1 [K19020]
- ANO5 (109271256): anoctamin-5 [K19480]
- ANO3 (109271267): anoctamin-3 [K19498]
- ANO4 (109265399): anoctamin-4 [K19499]
- ANO6 (109249001): anoctamin-6 [K19500]
- ANO7 (109264711): anoctamin-7 [K19501]
- ANO9 (109259801): anoctamin-9 [K19503]
- CPT1B (109265787): carnitine O-palmitoyltransferase 1, muscle isoform isoform X1 [K19523; EC 2.3.1.21]
- CPT1C (109253045): carnitine O-palmitoyltransferase 1, brain isoform isoform X1 [K19524; EC 2.3.1.21]
- AGER (109260522): advanced glycosylation end product-specific receptor isoform X1 [K19722]
- TGFBRAP1 (109254538): transforming growth factor-beta receptor-associated protein 1 [K20177]
- VPS8 (109275243): vacuolar protein sorting-associated protein 8 homolog isoform X1 [K20178]
- VPS11 (109278540): vacuolar protein sorting-associated protein 11 homolog isoform X1 [K20179]
- VPS16 (109274785): vacuolar protein sorting-associated protein 16 homolog isoform X1 [K20180]
- VPS18 (109263138): vacuolar protein sorting-associated protein 18 homolog isoform X1 [K20181]
- VPS33A (109277710): vacuolar protein sorting-associated protein 33A isoform X1 [K20182]
- VPS39 (109263107): vam6/Vps39-like protein isoform X1 [K20183]
- VPS41 (109268026): vacuolar protein sorting-associated protein 41 homolog isoform X1 [K20184]
- HAVCR1 (109276013): hepatitis A virus cellular receptor 1 [K20413]
- HAVCR2 (109276014): hepatitis A virus cellular receptor 2 [K20414]
- GULP1 (109274275): PTB domain-containing engulfment adapter protein 1 isoform X1 [K23285]
- SLC66A1 (109274217): solute carrier family 66 (lysosomal lysine-arginine transporter), member 1 [K23678]
- MEGF10 (109250931): multiple epidermal growth factor-like domains protein 10 isoform X1 [K24068]
- MEGF11 (109262824): multiple epidermal growth factor-like domains protein 11 isoform X1 [K24068]
- SCARF1 (109255149): scavenger receptor class F member 1 isoform X1 [K24318]
- XKR4 (109250309): XK-related protein 4/6/7 [K26811]
- XKR6 (109262382): XK-related protein 4/6/7 [K26811]
- XKR7 (109272585): XK-related protein 4/6/7 [K26811]
- XKR9 (109269331): XK-related protein 9 [K26814]
- ATP11C (109250474): phospholipid-transporting ATPase [K26934; EC 7.6.2.1]
- ATP11A (109264044): phospholipid-transporting ATPase [K26934; EC 7.6.2.1]
- ATP11B (109275193): phospholipid-transporting ATPase [K26934; EC 7.6.2.1]
- CDC50A (109263307): cell cycle control protein 50 [K26935]
- 109266309: cell cycle control protein 50 [K26935]
- CDC50B (109268368): cell cycle control protein 50 [K26935]
- TIMD4 (109276012): T-cell immunoglobulin and mucin domain-containing protein 4 [K26936]

The pathway described above: Efferocytosis - Panthera pardus (leopard)
KEGG pathway ppad04148
Class: Cellular Processes > Transport and catabolism
